Gut microbiome atlas model msp_1272: Transport
Organism: unclassified Muribaculaceae (metagenomic species pangenome msp_1272)
126 reactions.
The model file names no subsystems; reactions are grouped by the subsystem or pathway that their identifiers have in BiGG, VMH, KEGG or MetaCyc, so a group may be only a fragment of its pathway.

1. t_Cl
   Cl- [boundary] ⇌ Cl- [cytosol]

2. t_Sulfate
   Sulfate [boundary] ⇌ Sulfate [cytosol]

3. t_Cu2+
   Cu2+ [boundary] ⇌ Cu2+ [cytosol]

4. t_Mg
   Mg [boundary] ⇌ Mg [cytosol]

5. t_Ca2+
   Ca2+ [boundary] ⇌ Ca2+ [cytosol]

6. t_NH3
   NH3 [boundary] ⇌ NH3 [cytosol]

7. t_H2O
   H2O [boundary] ⇌ H2O [cytosol]

8. t_Biomass
   Biomass [boundary] ⇌ Biomass [cytosol]

9. t_Formate
   Formate [boundary] ⇌ Formate [cytosol]

10. t_Phosphate
   Phosphate [boundary] ⇌ Phosphate [cytosol]

11. t_O2
   O2 [boundary] ⇌ O2 [cytosol]

12. t_D-Glucose
   D-Glucose [boundary] ⇌ D-Glucose [cytosol]

13. t_CO2
   CO2 [boundary] ⇌ CO2 [cytosol]

14. t_Acetate
   Acetate [boundary] ⇌ Acetate [cytosol]

15. t_Succinate
   Succinate [boundary] ⇌ Succinate [cytosol]

16. t_H2S
   H2S [boundary] ⇌ H2S [cytosol]

17. t_Fe2
   Fe2+ [boundary] ⇌ Fe2+ [cytosol]

18. t_fe3
   fe3 [boundary] ⇌ fe3 [cytosol]

19. t_Acetaldehyde
   Acetaldehyde [boundary] ⇌ Acetaldehyde [cytosol]

20. t_Adenosine
   Adenosine [boundary] ⇌ Adenosine [cytosol]

21. t_AMP
   AMP [boundary] ⇌ AMP [cytosol]

22. t_Amylotriose
   Amylotriose [boundary] ⇌ Amylotriose [cytosol]

23. t_BIOT
   BIOT [boundary] ⇌ BIOT [cytosol]

24. t_Cytidine
   Cytidine [boundary] ⇌ Cytidine [cytosol]

25. t_DAlanine
   D-Alanine [boundary] ⇌ D-Alanine [cytosol]

26. t_Deoxyadenosine
   Deoxyadenosine [boundary] ⇌ Deoxyadenosine [cytosol]

27. t_Deoxycytidine
   Deoxycytidine [boundary] ⇌ Deoxycytidine [cytosol]

28. t_Deoxyguanosine
   Deoxyguanosine [boundary] ⇌ Deoxyguanosine [cytosol]

29. t_Deoxyinosine
   Deoxyinosine [boundary] ⇌ Deoxyinosine [cytosol]

30. t_Deoxyuridine
   Deoxyuridine [boundary] ⇌ Deoxyuridine [cytosol]

31. t_DRibose
   D-Ribose [boundary] ⇌ D-Ribose [cytosol]

32. t_DSerine
   D-Serine [boundary] ⇌ D-Serine [cytosol]

33. t_Glycerol
   Glycerol [boundary] ⇌ Glycerol [cytosol]

34. t_GSH
   GSH [boundary] ⇌ GSH [cytosol]

35. t_Guanine
   Guanine [boundary] ⇌ Guanine [cytosol]

36. t_Heme
   Heme [boundary] ⇌ Heme [cytosol]

37. t_Homocysteine
   Homocysteine [boundary] ⇌ Homocysteine [cytosol]

38. t_HYXN
   HYXN [boundary] ⇌ HYXN [cytosol]

39. t_Inosine
   Inosine [boundary] ⇌ Inosine [cytosol]

40. t_LACT
   LACT [boundary] ⇌ LACT [cytosol]

41. t_LAlanine
   L-Alanine [boundary] ⇌ L-Alanine [cytosol]

42. t_LArginine
   L-Arginine [boundary] ⇌ L-Arginine [cytosol]

43. t_LAsparagine
   L-Asparagine [boundary] ⇌ L-Asparagine [cytosol]

44. t_LAspartate
   L-Aspartate [boundary] ⇌ L-Aspartate [cytosol]

45. t_LCysteine
   L-Cysteine [boundary] ⇌ L-Cysteine [cytosol]

46. t_LGlutamate
   L-Glutamate [boundary] ⇌ L-Glutamate [cytosol]

47. t_LGlutamine
   L-Glutamine [boundary] ⇌ L-Glutamine [cytosol]

48. t_LHistidine
   L-Histidine [boundary] ⇌ L-Histidine [cytosol]

49. t_LInositol
   L-Inositol [boundary] ⇌ L-Inositol [cytosol]

50. t_LIsoleucine
   L-Isoleucine [boundary] ⇌ L-Isoleucine [cytosol]

51. t_LLeucine
   L-Leucine [boundary] ⇌ L-Leucine [cytosol]

52. t_LLysine
   L-Lysine [boundary] ⇌ L-Lysine [cytosol]

53. t_LMethionine
   L-Methionine [boundary] ⇌ L-Methionine [cytosol]

54. t_LPhenylalanine
   L-Phenylalanine [boundary] ⇌ L-Phenylalanine [cytosol]

55. t_LThreonine
   L-Threonine [boundary] ⇌ L-Threonine [cytosol]

56. t_LTryptophan
   L-Tryptophan [boundary] ⇌ L-Tryptophan [cytosol]

57. t_LTyrosine
   L-Tyrosine [boundary] ⇌ L-Tyrosine [cytosol]

58. t_LValine
   L-Valine [boundary] ⇌ L-Valine [cytosol]

59. t_Maltose
   Maltose [boundary] ⇌ Maltose [cytosol]

60. t_Niacin
   Niacin [boundary] ⇌ Niacin [cytosol]

61. t_PPi
   PPi [boundary] ⇌ PPi [cytosol]

62. t_XAN
   XAN [boundary] ⇌ XAN [cytosol]

63. t_5Deoxyadenosine
   5'-Deoxyadenosine [boundary] ⇌ 5'-Deoxyadenosine [cytosol]

64. t_Acetoacetate
   Acetoacetate [boundary] ⇌ Acetoacetate [cytosol]

65. t_Calomide
   Calomide [boundary] ⇌ Calomide [cytosol]

66. t_Cbl
   Cbl [boundary] ⇌ Cbl [cytosol]

67. t_Citrate
   Citrate [boundary] ⇌ Citrate [cytosol]

68. t_CysGly
   Cys-Gly [boundary] ⇌ Cys-Gly [cytosol]

69. t_Glycine
   Glycine [boundary] ⇌ Glycine [cytosol]

70. t_Glycolaldehyde
   Glycolaldehyde [boundary] ⇌ Glycolaldehyde [cytosol]

71. t_LProline
   L-Proline [boundary] ⇌ L-Proline [cytosol]

72. t_Maltohexaose
   Maltohexaose [boundary] ⇌ Maltohexaose [cytosol]

73. t_Methanol
   Methanol [boundary] ⇌ Methanol [cytosol]

74. t_NAcetylDglucosamine
   N-Acetyl-D-glucosamine [boundary] ⇌ N-Acetyl-D-glucosamine [cytosol]

75. t_Putrescine
   Putrescine [boundary] ⇌ Putrescine [cytosol]

76. t_Pyridoxal
   Pyridoxal [boundary] ⇌ Pyridoxal [cytosol]

77. t_Riboflavin
   Riboflavin [boundary] ⇌ Riboflavin [cytosol]

78. t_Spermidine
   Spermidine [boundary] ⇌ Spermidine [cytosol]

79. t_Sucrose
   Sucrose [boundary] ⇌ Sucrose [cytosol]

80. t_Taurine
   Taurine [boundary] ⇌ Taurine [cytosol]

81. t_Thiamin
   Thiamin [boundary] ⇌ Thiamin [cytosol]

82. t_Uracil
   Uracil [boundary] ⇌ Uracil [cytosol]

83. t_Uridine
   Uridine [boundary] ⇌ Uridine [cytosol]

84. t_Mn2+
   Mn2+ [boundary] ⇌ Mn2+ [cytosol]

85. t_Fumarate
   Fumarate [boundary] ⇌ Fumarate [cytosol]

86. t_Adenine
   Adenine [boundary] ⇌ Adenine [cytosol]

87. t_Nicotinamide
   Nicotinamide [boundary] ⇌ Nicotinamide [cytosol]

88. t_Co2+
   Co2+ [boundary] ⇌ Co2+ [cytosol]

89. t_D-Glutamate
   D-Glutamate [boundary] ⇌ D-Glutamate [cytosol]

90. t_Chorismate
   Chorismate [boundary] ⇌ Chorismate [cytosol]

91. t_Folate
   Folate [boundary] ⇌ Folate [cytosol]

92. t_Siroheme
   Siroheme [boundary] ⇌ Siroheme [cytosol]

93. t_Menaquinone 7
   Menaquinone 7 [boundary] ⇌ Menaquinone 7 [cytosol]

94. NADH dehydrogenase (menaquinone-7 & 4 protons) (rxn13727), EC 1.6.5.3
   NADH [cytosol] + 5 H+ [cytosol] + Menaquinone 7 [cytosol] → NAD [cytosol] + mql7 [cytosol] + 4 H+ [extracellularC]

95. NADH dehydrogenase (Menaquinone 7 & 2 protons) (rxn12665)
   NADH [cytosol] + 3 H+ [cytosol] + Menaquinone 7 [cytosol] → NAD [cytosol] + mql7 [cytosol] + 2 H+ [extracellularC]

96. t_2-Demethylmenaquinone 8
   2-Demethylmenaquinone 8 [boundary] ⇌ 2-Demethylmenaquinone 8 [cytosol]

97. NADH dehydrogenase (demethylmenaquinone-8 & 3 protons) (periplasm) (rxn08974), EC 1.6.5.3
   NADH [cytosol] + 2-Demethylmenaquinone 8 [cytosol] + H+ [extracellularC] → NAD [cytosol] + 2-Demethylmenaquinol 8 [cytosol]

98. NADH dehydrogenase (demethylmenaquinone-8 & 2.8 protons) (rxn10124), EC 1.6.5.3
   NADH [cytosol] + 3.8 H+ [cytosol] + 2-Demethylmenaquinone 8 [cytosol] → NAD [cytosol] + 2-Demethylmenaquinol 8 [cytosol] + 2.8 H+ [extracellularC]

99. t_Menaquinone 8
   Menaquinone 8 [boundary] ⇌ Menaquinone 8 [cytosol]

100. NADH dehydrogenase (menaquinone-8 & 3 protons) (periplasm) (rxn08973), EC 1.6.5.3
   NADH [cytosol] + 4 H+ [cytosol] + Menaquinone 8 [cytosol] → NAD [cytosol] + Menaquinol 8 [cytosol] + 3 H+ [extracellularC]

101. NADH dehydrogenase (menaquinone-8 & 2 protons) (rxn10123), EC 1.6.5.3
   NADH [cytosol] + 3 H+ [cytosol] + Menaquinone 8 [cytosol] → NAD [cytosol] + Menaquinol 8 [cytosol] + 2 H+ [extracellularC]

102. t_Ubiquinone-8
   Ubiquinone-8 [boundary] ⇌ Ubiquinone-8 [cytosol]

103. t_2-Oxobutyrate
   2-Oxobutyrate [boundary] ⇌ 2-Oxobutyrate [cytosol]

104. t_3MOP
   3MOP [boundary] ⇌ 3MOP [cytosol]

105. t_H+
   H+ [boundary] ⇌ H+ [cytosol]

106. t_indol
   indol [boundary] ⇌ indol [cytosol]

107. t_Nicotinamide ribonucleotide
   Nicotinamide ribonucleotide [boundary] ⇌ Nicotinamide ribonucleotide [cytosol]

108. t_PAN
   PAN [boundary] ⇌ PAN [cytosol]

109. t_Pyridoxal phosphate
   Pyridoxal phosphate [boundary] ⇌ Pyridoxal phosphate [cytosol]

110. t_Zn2+
   Zn2+ [boundary] ⇌ Zn2+ [cytosol]

111. t_1,2-Diacyl-sn-glycerol dioctadecanoyl
   1,2-Diacyl-sn-glycerol dioctadecanoyl [boundary] ⇌ 1,2-Diacyl-sn-glycerol dioctadecanoyl [cytosol]

112. t_meso-2,6-Diaminopimelate
   meso-2,6-Diaminopimelate [boundary] ⇌ meso-2,6-Diaminopimelate [cytosol]

113. t_L-Serine
   L-Serine [boundary] ⇌ L-Serine [cytosol]

114. t_D-Fructose
   D-Fructose [boundary] ⇌ D-Fructose [cytosol]

115. t_beta D-Galactose
   beta D-Galactose [boundary] ⇌ beta D-Galactose [cytosol]

116. t_Starch
   Starch [boundary] ⇌ Starch [cytosol]

117. t_octanoate
   octanoate [boundary] ⇌ octanoate [cytosol]

118. t_Amylose
   Amylose [boundary] ⇌ Amylose [cytosol]

119. t_Isovaleric_acid
   Isovaleric acid [boundary] ⇌ Isovaleric acid [cytosol]

120. t_H2O2
   H2O2 [boundary] ⇌ H2O2 [cytosol]

121. NADH dehydrogenase (ubiquinone-8 & 3 protons) (periplasm) (rxn08972), EC 1.6.5.3
   NADH [cytosol] + 4 H+ [cytosol] + Ubiquinone-8 [cytosol] → NAD [cytosol] + Ubiquinol-8 [cytosol] + 3 H+ [extracellularC]

122. NADH:ubiquinone oxidoreductase (rxn06111), EC 1.6.5.3, 1.6.99.3
   QH2 [cytosol] → Q [cytosol] + 2 H+ [extracellularC]

123. NADH dehydrogenase (ubiquinone-8 & 4 protons) (rxn13726), EC 1.6.5.3
   NADH [cytosol] + 5 H+ [cytosol] + Ubiquinone-8 [cytosol] → NAD [cytosol] + Ubiquinol-8 [cytosol] + 4 H+ [extracellularC]

124. NADH dehydrogenase (methylmenaquinone-7 & 4 protons) (rxn13729), EC 1.6.5.3
   NADH [cytosol] + 5 H+ [cytosol] + methylmenaquinone 7 [cytosol] → NAD [cytosol] + methymenaquinol 7 [cytosol] + 4 H+ [extracellularC]

125. NADH dehydrogenase (ubiquinone-8 & 3.5 protons) (rxn10122), EC 1.6.5.3
   NADH [cytosol] + 4.5 H+ [cytosol] + Ubiquinone-8 [cytosol] → NAD [cytosol] + Ubiquinol-8 [cytosol] + 3.5 H+ [extracellularC]

126. t_Sulfite
   Sulfite [boundary] ⇌ Sulfite [cytosol]